Glycine biosynthesis in Bullifex porci

Class: Amino-acid biosynthesis. Proteins placed by automatic annotation (unreviewed entries).

Sub-pathway: glycine from L-serine
Step 1 of 1: glycine hydroxymethyltransferase (EC 2.1.2.1). Genes: glyA (FYJ80_07870, A0A7X2PD14)
  (6R)-5,10-methylene-5,6,7,8-tetrahydrofolate + glycine + H2O = (6S)-5,6,7,8-tetrahydrofolate + L-serine [RHEA:15481]
